RNA biosynthesis > RNA polymerase III-dependent transcription > TATA-box-binding protein (TBP)
Oryza sativa ssp. indica, MapMan bin assignment (PLAZA 5.0)

Identifier: 15.4.1
Parent bin: RNA biosynthesis > RNA polymerase III-dependent transcription

Genes assigned to this bin (2):
- OsR498G1018769200.01
- OsR498G1221943900.01
